L-lysine degradation via saccharopine pathway in Radiobacillus deserti

Class: Amino-acid degradation. Proteins placed by automatic annotation (unreviewed entries).

Sub-pathway: glutaryl-CoA from L-lysine
Step 6 of 6: dihydrolipoyllysine-residue succinyltransferase (EC 2.3.1.61). Genes: odhB (FN924_05085, A0A516KDX3)
  N(6)-[(R)-dihydrolipoyl]-L-lysyl-[protein] + succinyl-CoA = N(6)-[(R)-S(8)-succinyldihydrolipoyl]-L-lysyl-[protein] + CoA [RHEA:15213]
